A KEGG organism pathway
Organism: Candidatus Formimonas warabiya (Prokaryotes > Bacteria > Clostridia > Formimonas)
Derived from the reference map by orthology, which does not show that the pathway is active here.

## Interactions and regulation (reference wiring, genes placed by orthology)
* Vancomycin is linked to DCMF_05975 [vanSB] (relation type not given).
* DCMF_05975 [vanSB] activates DCMF_02640 [vanRC] by phosphorylation.
* DCMF_02640 [vanRC] induces expression of DCMF_01545 [vanX]/DCMF_02705 [vanX], DCMF_02695 [vanH], vanB and DCMF_19215 [vanY].

## Genes
* DCMF_05975: hypothetical protein [K18345; EC 2.7.13.3]
* DCMF_02640: DNA-binding response regulator [K18349]
* DCMF_01545: hypothetical protein [K08641; EC 3.4.13.22]
* DCMF_02705: D-Ala-D-Ala dipeptidase VanX [K08641; EC 3.4.13.22]
* DCMF_06920: D-alanine--D-alanine ligase
* DCMF_13140: alanine racemase [K01775; EC 5.1.1.1]
* DCMF_15560: alanine racemase [K01775; EC 5.1.1.1]
* DCMF_02695: lactate dehydrogenase [K18347; EC 1.1.1.-]
* vanB (DCMF_02700): D-alanine--(R)-lactate ligase [K15739; EC 6.1.2.1]
* DCMF_01395: hypothetical protein [K01929; EC 6.3.2.10]
* DCMF_09960: phospho-N-acetylmuramoyl-pentapeptide-transferase [K01000; EC 2.7.8.13]
* DCMF_09945: undecaprenyldiphospho-muramoylpentapeptide beta-N-acetylglucosaminyltransferase [K02563; EC 2.4.1.227]
* DCMF_19215: hypothetical protein [K07260; EC 3.4.17.14]
* DCMF_02655: hypothetical protein [K18346]
* DCMF_02690: vancomycin resistance protein [K18346]

The pathway described above: Vancomycin resistance - Candidatus Formimonas warabiya
KEGG pathway fwa01502
Class: Human Diseases > Drug resistance: antimicrobial

Vancomycin (VCM) is a glycopeptide antibiotic agent that inhibits the synthesis of peptidolgycan in the production of bacterial cell walls. It is active in most Gram-positive bacteria and acts by binding to the D-Ala-D-Ala C-terminus of pentapeptide, thus blocking the addition of subunits to the peptidoglycan backbone. The resistance to VCM was first described among enterococci in the late 1980s in Europe. Subsequently, vancomycin-resistant enteococci (VRE) have been observed in many countries. The genes encoding resistance are carried on plasmids that can tranfer themselves from cell to cell and on tranponsons that can jump from plamids to the chromosome. Up to now, at least six resistance operon types are characterized, namely VanA, VanB, VanC, VanD, VanE and VanG. The VanA and VanB operons are detected on plasmids or in the chromosome, whereas the rest are found in the chromosome. In addition, Streptomyces, which is non-pathogenic, non-glycopeptide-producing actinomycete, also shows high-level resistance to VCM. In Streptomyces, novel genes (vanK and vanJ) are characterized with no counterparts found in the resistance clusters of pathogenic bacteria. The expression of vancomycin resistance pathway is induced by the VanS-VanR two component system, and D-Ala-D-Lac or D-Ala-D-Ser dipsipeptides are formed in place of D-Ala-D-Ala dipeptide. Thus, VCM cannot bind to pentadepsipeptide[D-Lac] or pentadepsipeptide[D-Ser]. The D-Ala-D-Lac variation shows high levels of resistance to VCM, especially in VanA type, wheras the D-Ala-D-Ser variation shows low levels of resistance. The modified pepidoglycan can interact with cross-linking enzymes (PBPs), thus cell wall is successfully formed.
